Chromatin organisation > histone chaperone activities > CAF1 histone chaperone complex
Oryza sativa ssp. japonica, MapMan bin assignment (PLAZA 5.0)

Identifier: 12.2.1
Parent bin: Chromatin organisation > histone chaperone activities
Child terms with annotated genes: Chromatin organisation > histone chaperone activities > CAF1 histone chaperone complex > component CAF1a/FAS1 (2); Chromatin organisation > histone chaperone activities > CAF1 histone chaperone complex > component CAF1b/FAS2 (1); Chromatin organisation > histone chaperone activities > CAF1 histone chaperone complex > component CAF1c/MSI (3)

Chromatin organisation > histone chaperone activities > CAF1 histone chaperone complex > component CAF1a/FAS1 (2):
LOC4324973, LOC107276899

Chromatin organisation > histone chaperone activities > CAF1 histone chaperone complex > component CAF1b/FAS2 (1):
LOC4344464

Chromatin organisation > histone chaperone activities > CAF1 histone chaperone complex > component CAF1c/MSI (3):
LOC4327826, LOC4333540, LOC4347727
